Fe-Mo cofactor biosynthesis in Desulforamulus ruminis DSM 2154

Class: Cofactor biosynthesis. Proteins placed by automatic annotation (unreviewed entries).

Other members. Genes: Desru_3447 (F6DLK8), Desru_3449 (F6DLL0)
